Cell division > meiotic recombination > meiotic double strand break initiation > accessory protein (PRD1/MEI1)
Cucumis sativus, MapMan bin assignment (MapMan store resource 536)

Identifier: 13.3.2.2
Parent bin: Cell division > meiotic recombination > meiotic double strand break initiation

Genes assigned to this bin (1):
- csav3_6g003070
